Steroid hormone biosynthesis - Pteropus alecto (black flying fox)
KEGG pathway pale00140
Organism: Pteropus alecto (black flying fox) (Eukaryotes > Animals > Mammals > Chiroptera)
Genes are placed on KEGG's reference pathway by orthology. The organism may not use every step.
Class: Metabolism > Lipid metabolism

Steroid hormones derived from cholesterol are a class of biologically active compounds in vertebrates. The cholesterol side-chain cleavage enzyme CYP11A1 catalyzes conversion of cholesterol, a C27 compound, to the first C21 steroid, pregnenolone, which is converted by a bifunctional enzyme complex to the gestagen hormone, progesterone. Pregnenolone and progesterone are the starting materials for the three groups of steroids: C21 steroids of glucocorticoids and mineralocorticoids, C19 steroids of androgens, and C18 steroids of estrogens. (i) Progesterone is converted by hydroxylations at carbons 21 and 11 to corticosterone, which is further modified by hydroxylation and oxydoreduction at carbon 18 to yield aldosterone, a mineralcorticoid. Cortisol, the main glucocorticoid, is formed from 17alpha-hydroxyprogesterone with 11-deoxycortisol as an intermediate. (ii) Male hormone testosterone is formed from pregnenolone by two pathways, delta5 pathway via dehydroepiandrosterone and delta4 pathway via androstenedione. The enzyme CYP17A1 is responsible for the 17,20 lyase and 17alpha-hydroxylase activities in respective pathways. (iii) Female hormones estrone and estradiol are formed from testosterone and 4-androstene-3,17-dione by oxidative removal of the C19 methyl group and subsequent aromatization of ring A. In addition to these three groups, recent studies show that there is another group, termed neurosteroids, synthesized in the brain rather than the peripheral endocrine gland.

C19-Steroid hormone biosynthesis (androgen backdoor pathway), pregnenolone => androsterone => dihydrotestosterone (module M00977, complete in this genome):
1) Pregnenolone => 17alpha-Hydroxypregnenolone. Pregnenolone + [Reduced NADPH---hemoprotein reductase] + Oxygen <=> 17alpha-Hydroxypregnenolone + [Oxidized NADPH---hemoprotein reductase] + H2O (R03783, EC 1.14.14.19). Catalysed by steroid 17alpha-monooxygenase / 17alpha-hydroxyprogesterone deacetylase: 102884618.
2) 17alpha-Hydroxypregnenolone <=> 17alpha-Hydroxyprogesterone. 17alpha-Hydroxypregnenolone + NAD+ <=> 17alpha-Hydroxyprogesterone + NADH + H+ (R03327, EC 1.1.1.145, 5.3.3.1). Catalysed by 3beta-hydroxy-Delta5-steroid dehydrogenase / steroid Delta-isomerase: 102891879.
3) 17alpha-Hydroxyprogesterone => 5alpha-Pregnan-17alpha-ol-3,20-dione. 5alpha-Pregnan-17alpha-ol-3,20-dione + NADP+ <=> 17alpha-Hydroxyprogesterone + NADPH + H+ (R13215, EC 1.3.1.22). Catalysed by 3-oxo-5-alpha-steroid 4-dehydrogenase 1: SRD5A1 (102889165).
4) 5alpha-Pregnan-17alpha-ol-3,20-dione => 5alpha-Pregnane-3alpha,17alpha-diol-20-one. 5alpha-Pregnan-17alpha-ol-3,20-dione + NADH + H+ <=> 5alpha-Pregnane-3alpha,17alpha-diol-20-one + NAD+ (R13216, EC 1.1.1.239). Catalysed by 17beta-estradiol 17-dehydrogenase / all-trans-retinol dehydrogenase (NAD+) / 3alpha(17beta)-hydroxysteroid dehydrogenase (NAD+): HSD17B6 (102883634).
5) 5alpha-Pregnane-3alpha,17alpha-diol-20-one => Androsterone. 5alpha-Pregnane-3alpha,17alpha-diol-20-one + [Reduced NADPH---hemoprotein reductase] + Oxygen <=> Androsterone + Acetate + [Oxidized NADPH---hemoprotein reductase] + H2O (R13218, EC 1.14.14.32). Catalysed by steroid 17alpha-monooxygenase / 17alpha-hydroxyprogesterone deacetylase: 102884618.
6) Androsterone => Androstan-3alpha,17beta-diol. Androstan-3alpha,17beta-diol + NAD+ <=> Androsterone + NADH + H+ (R13039, EC 1.1.1.51, 1.1.1.-). Catalysed by aldo-keto reductase family 1 member C3: 102889546; hydroxysteroid 17beta dehydrogenase 11: HSD17B11 (102882454). Alternatively: Androsterone + NADPH + H+ <=> Androstan-3alpha,17beta-diol + NADP+ (R13219, EC 1.1.1.51, 1.1.1.64). Catalysed by aldo-keto reductase family 1 member C3: 102889546; testosterone 17beta-dehydrogenase (NADP+): HSD17B3 (102883847).
7) Androstan-3alpha,17beta-diol <=> Dihydrotestosterone. Androstan-3alpha,17beta-diol + NAD+ <=> Dihydrotestosterone + NADH + H+ (R04330, EC 1.1.1.239). Catalysed by 17beta-estradiol 17-dehydrogenase / all-trans-retinol dehydrogenase (NAD+) / 3alpha(17beta)-hydroxysteroid dehydrogenase (NAD+): HSD17B6.

Steroid hormone biosynthesis, cholesterol => pregnenolone => progesterone (module M00107, complete in this genome):
1) Cholesterol => 20alpha-Hydroxycholesterol. Cholesterol + Oxygen + 2 H+ + 2 Reduced adrenal ferredoxin <=> 20alpha-Hydroxycholesterol + H2O + 2 Oxidized adrenal ferredoxin (R01454, EC 1.14.15.6). Catalysed by cholesterol monooxygenase (side-chain-cleaving): 102894190.
2) 20alpha-Hydroxycholesterol => 20alpha,22beta-Dihydroxycholesterol. 20alpha-Hydroxycholesterol + Oxygen + 2 Reduced adrenal ferredoxin + 2 H+ <=> 20alpha,22beta-Dihydroxycholesterol + H2O + 2 Oxidized adrenal ferredoxin (R04854, EC 1.14.15.6). Catalysed by cholesterol monooxygenase (side-chain-cleaving): 102894190.
3) From the substrate of step 1: Cholesterol => 22(R)-Hydroxycholesterol. Cholesterol + Oxygen + 2 Reduced adrenal ferredoxin + 2 H+ <=> 22(R)-Hydroxycholesterol + H2O + 2 Oxidized adrenal ferredoxin (R02723, EC 1.14.15.6). Catalysed by cholesterol monooxygenase (side-chain-cleaving): 102894190.
4) 22(R)-Hydroxycholesterol => 20alpha,22beta-Dihydroxycholesterol. 22(R)-Hydroxycholesterol + Oxygen + 2 Reduced adrenal ferredoxin + 2 H+ <=> 20alpha,22beta-Dihydroxycholesterol + H2O + 2 Oxidized adrenal ferredoxin (R04855, EC 1.14.15.6). Catalysed by cholesterol monooxygenase (side-chain-cleaving): 102894190.
5) 20alpha,22beta-Dihydroxycholesterol => Pregnenolone. 20alpha,22beta-Dihydroxycholesterol + Oxygen + 2 Reduced adrenal ferredoxin + 2 H+ <=> 4-Methylpentanal + Pregnenolone + 2 H2O + 2 Oxidized adrenal ferredoxin (R03933, EC 1.14.15.6). Catalysed by cholesterol monooxygenase (side-chain-cleaving): 102894190.
6) Pregnenolone <=> Progesterone. Pregnenolone + NAD+ <=> Progesterone + NADH + H+ (R02216, EC 1.1.1.145, 5.3.3.1). Catalysed by 3beta-hydroxy-Delta5-steroid dehydrogenase / steroid Delta-isomerase: 102891879.

C19/C18-Steroid hormone biosynthesis, pregnenolone => androstenedione => estrone (module M00110, complete in this genome):
1) Pregnenolone => 17alpha-Hydroxypregnenolone. Reaction R03783 (102884618), as in step 1 of module M00977.
2) 17alpha-Hydroxypregnenolone => Dehydroepiandrosterone. 17alpha-Hydroxypregnenolone + [Reduced NADPH---hemoprotein reductase] + Oxygen <=> Dehydroepiandrosterone + Acetate + [Oxidized NADPH---hemoprotein reductase] + H2O (R08517, EC 1.14.14.32). Catalysed by steroid 17alpha-monooxygenase / 17alpha-hydroxyprogesterone deacetylase: 102884618.
3) Dehydroepiandrosterone => Androstenedione. Dehydroepiandrosterone + NAD+ <=> Androstenedione + NADH + H+ (R01837, EC 1.1.1.145, 5.3.3.1). Catalysed by 3beta-hydroxy-Delta5-steroid dehydrogenase / steroid Delta-isomerase: 102891879.
4) Androstenedione => 19-Hydroxyandrost-4-ene-3,17-dione. Androstenedione + [Reduced NADPH---hemoprotein reductase] + Oxygen <=> 19-Hydroxyandrost-4-ene-3,17-dione + [Oxidized NADPH---hemoprotein reductase] + H2O (R01840, EC 1.14.14.14). Catalysed by aromatase: 102884354.
5) 19-Hydroxyandrost-4-ene-3,17-dione => 19-Oxoandrost-4-ene-3,17-dione. 19-Hydroxyandrost-4-ene-3,17-dione + [Reduced NADPH---hemoprotein reductase] + Oxygen <=> 19-Oxoandrost-4-ene-3,17-dione + [Oxidized NADPH---hemoprotein reductase] + 2 H2O (R04759, EC 1.14.14.14). Catalysed by aromatase: 102884354.
6) 19-Oxoandrost-4-ene-3,17-dione => Estrone. 19-Oxoandrost-4-ene-3,17-dione + Oxygen + [Reduced NADPH---hemoprotein reductase] <=> Estrone + Formate + [Oxidized NADPH---hemoprotein reductase] + H2O (R02351, EC 1.14.14.14). Catalysed by aromatase: 102884354.

C19-Steroid hormone biosynthesis, pregnenolone => testosterone => dihydrotestosterone (module M00976, complete in this genome):
1) Pregnenolone => 17alpha-Hydroxypregnenolone. Reaction R03783 (102884618), as in step 1 of module M00977.
2) 17alpha-Hydroxypregnenolone => Dehydroepiandrosterone. Reaction R08517 (102884618), as in step 2 of module M00110.
3) Dehydroepiandrosterone => Androstenedione. Reaction R01837 (102891879), as in step 3 of module M00110.
4) Androstenedione <=> Testosterone. Testosterone + NAD+ <=> Androstenedione + NADH + H+ (R01836, EC 1.1.1.239, 1.1.1.51). Catalysed by aldo-keto reductase family 1 member C3: 102889546; 17beta-estradiol 17-dehydrogenase / 3alpha(17beta)-hydroxysteroid dehydrogenase (NAD+): HSD17B2 (102882881); 17beta-estradiol 17-dehydrogenase / all-trans-retinol dehydrogenase (NAD+) / 3alpha(17beta)-hydroxysteroid dehydrogenase (NAD+): HSD17B6; 17beta-estradiol 17-dehydrogenase / 3alpha(17beta)-hydroxysteroid dehydrogenase (NAD+) / 3-oxoacyl-[acyl-carrier protein] reductase alpha subunit: HSD17B8 (102889883). Alternatively: Testosterone + NADP+ <=> Androstenedione + NADPH + H+ (R01838, EC 1.1.1.51, 1.1.1.64). Catalysed by aldo-keto reductase family 1 member C3: 102889546; testosterone 17beta-dehydrogenase (NADP+): HSD17B3.
5) Testosterone => Dihydrotestosterone. Dihydrotestosterone + NADP+ <=> Testosterone + NADPH + H+ (R02497, EC 1.3.1.22). Catalysed by 3-oxo-5-alpha-steroid 4-dehydrogenase 1: SRD5A1; 3-oxo-5-alpha-steroid 4-dehydrogenase 2: SRD5A2 (102884992); 3-oxo-5-alpha-steroid 4-dehydrogenase 3 / polyprenol reductase: SRD5A3 (102896891).

C21-Steroid hormone biosynthesis, progesterone => cortisol/cortisone (module M00109, complete in this genome):
1) Progesterone => 17alpha-Hydroxyprogesterone. Progesterone + [Reduced NADPH---hemoprotein reductase] + Oxygen <=> 17alpha-Hydroxyprogesterone + [Oxidized NADPH---hemoprotein reductase] + H2O (R02211, EC 1.14.14.19). Catalysed by steroid 17alpha-monooxygenase / 17alpha-hydroxyprogesterone deacetylase: 102884618.
2) 17alpha-Hydroxyprogesterone => 11-Deoxycortisol. 17alpha-Hydroxyprogesterone + [Reduced NADPH---hemoprotein reductase] + Oxygen <=> 11-Deoxycortisol + [Oxidized NADPH---hemoprotein reductase] + H2O (R03326, EC 1.14.14.16). Catalysed by steroid 21-monooxygenase: 102898380.
3) 11-Deoxycortisol => Cortisol. 11-Deoxycortisol + 2 Reduced ferredoxin + Oxygen + 2 H+ <=> Cortisol + 2 Oxidized ferredoxin + H2O (R02843, EC 1.14.15.4). Catalysed by steroid 11beta-monooxygenase: 102881458.
4) Cortisol => Cortisone. Cortisol + NAD+ <=> Cortisone + NADH + H+ (R02834, EC 1.1.1.-). Catalysed by corticosteroid 11-beta-dehydrogenase isozyme 2: HSD11B2 (102897175). Alternatively: Cortisol + NADP+ <=> Cortisone + NADPH + H+ (R02836, EC 1.1.1.146). Catalysed by corticosteroid 11-beta-dehydrogenase isozyme 1: HSD11B1 (102882377), HSD11B1L (102898543).

C21-Steroid hormone biosynthesis, progesterone => corticosterone/aldosterone (module M00108, partly present):
1) Progesterone => 11-Deoxycorticosterone. Progesterone + [Reduced NADPH---hemoprotein reductase] + Oxygen <=> 11-Deoxycorticosterone + [Oxidized NADPH---hemoprotein reductase] + H2O (R02213, EC 1.14.14.16). Catalysed by steroid 21-monooxygenase: 102898380.
2) 11-Deoxycorticosterone => Corticosterone. 11-Deoxycorticosterone + 2 Reduced ferredoxin + Oxygen + 2 H+ <=> Corticosterone + 2 Oxidized ferredoxin + H2O (R03851, EC 1.14.15.4). Catalysed by steroid 11beta-monooxygenase: 102881458.
3) Corticosterone => 18-Hydroxycorticosterone. Reaction R03262. No gene is listed for this step.
4) 18-Hydroxycorticosterone => Aldosterone. Reaction R03263. No gene is listed for this step.

Further reactions:
- Pregnenolone => 21-Hydroxypregnenolone. Pregnenolone + [Reduced NADPH---hemoprotein reductase] + Oxygen <=> 21-Hydroxypregnenolone + [Oxidized NADPH---hemoprotein reductase] + H2O (R03784, EC 1.14.14.16). Catalysed by steroid 21-monooxygenase: 102898380.
- 21-Hydroxypregnenolone => 11-Deoxycorticosterone. 21-Hydroxypregnenolone + NAD+ <=> 11-Deoxycorticosterone + NADH + H+ (R04163, EC 1.1.1.145, 5.3.3.1). Catalysed by 3beta-hydroxy-Delta5-steroid dehydrogenase / steroid Delta-isomerase: 102891879.
- 11-Deoxycorticosterone => 5alpha-Dihydrodeoxycorticosterone. 11-Deoxycorticosterone + NADPH + H+ <=> 5alpha-Dihydrodeoxycorticosterone + NADP+ (R08954, EC 1.3.1.22). Catalysed by 3-oxo-5-alpha-steroid 4-dehydrogenase 1: SRD5A1; 3-oxo-5-alpha-steroid 4-dehydrogenase 2: SRD5A2; 3-oxo-5-alpha-steroid 4-dehydrogenase 3 / polyprenol reductase: SRD5A3.
- 5alpha-Dihydrodeoxycorticosterone => Allotetrahydrodeoxycorticosterone. 5alpha-Dihydrodeoxycorticosterone + NADPH + H+ <=> Allotetrahydrodeoxycorticosterone + NADP+ (R08955, EC 1.1.1.213). Catalysed by aldo-keto reductase family 1 member C3: 102889546.
- Pregnenolone => 3beta-Hydroxypregn-5-en-20-one sulfate. Pregnenolone + Sulfate <=> 3beta-Hydroxypregn-5-en-20-one sulfate + H2O (R08942, EC 3.1.6.2). Catalysed by steryl-sulfatase: STS (102882043).
- Pregnenolone => 7alpha-Hydroxypregnenolone. Pregnenolone + NADPH + H+ + Oxygen <=> 7alpha-Hydroxypregnenolone + NADP+ + H2O (R08943, EC 1.14.14.29). Catalysed by 25/26-hydroxycholesterol 7alpha-hydroxylase: 102888293.
- Pregnenolone => 3beta-Hydroxypregn-5-en-20-one sulfate. Pregnenolone + 3'-Phosphoadenylyl sulfate <=> 3beta-Hydroxypregn-5-en-20-one sulfate + Adenosine 3',5'-bisphosphate (R08978, EC 2.8.2.2). Catalysed by alcohol sulfotransferase: SULT2B1 (102887796).
- 17alpha-Hydroxypregnenolone => 17alpha,21-Dihydroxypregnenolone. 17alpha-Hydroxypregnenolone + [Reduced NADPH---hemoprotein reductase] + Oxygen <=> 17alpha,21-Dihydroxypregnenolone + [Oxidized NADPH---hemoprotein reductase] + H2O (R04675, EC 1.14.14.16). Catalysed by steroid 21-monooxygenase: 102898380.
- 17alpha,21-Dihydroxypregnenolone => 11-Deoxycortisol. 11-Deoxycortisol + H+ + NADH <=> 17alpha,21-Dihydroxypregnenolone + NAD+ (R04849, EC 1.1.1.145, 5.3.3.1). Catalysed by 3beta-hydroxy-Delta5-steroid dehydrogenase / steroid Delta-isomerase: 102891879.
- 17alpha,21-Dihydroxypregnenolone => 11beta,17alpha,21-Trihydroxypregnenolone. 17alpha,21-Dihydroxypregnenolone + 2 Reduced ferredoxin + Oxygen + 2 H+ <=> 11beta,17alpha,21-Trihydroxypregnenolone + 2 Oxidized ferredoxin + H2O (R04850, EC 1.14.15.4). Catalysed by steroid 11beta-monooxygenase: 102881458.
- 11beta,17alpha,21-Trihydroxypregnenolone => Cortisol. Cortisol + H+ + NADH <=> 11beta,17alpha,21-Trihydroxypregnenolone + NAD+ (R02840, EC 1.1.1.145, 5.3.3.1). Catalysed by 3beta-hydroxy-Delta5-steroid dehydrogenase / steroid Delta-isomerase: 102891879.
- Cortisol => Dihydrocortisol. Dihydrocortisol + NADP+ <=> Cortisol + NADPH + H+ (R02841, EC 1.3.1.3). Catalysed by 3-oxo-5-beta-steroid 4-dehydrogenase: AKR1D1 (102882463).
- 11beta-Hydroxyandrost-4-ene-3,17-dione => Adrenosterone. 11beta-Hydroxyandrost-4-ene-3,17-dione + NADP+ <=> Adrenosterone + NADPH + H+ (R04758, EC 1.1.1.146). Catalysed by corticosteroid 11-beta-dehydrogenase isozyme 1: HSD11B1, HSD11B1L.
- 11beta-Hydroxyandrost-4-ene-3,17-dione => 11beta,17beta-Dihydroxy-4-androsten-3-one. 11beta,17beta-Dihydroxy-4-androsten-3-one + NAD+ <=> 11beta-Hydroxyandrost-4-ene-3,17-dione + NADH + H+ (R08945, EC 1.1.1.62). Catalysed by 17beta-estradiol 17-dehydrogenase: HSD17B1 (102898145); 17beta-estradiol 17-dehydrogenase / very-long-chain 3-oxoacyl-CoA reductase: HSD17B12 (102889386); 17beta-estradiol 17-dehydrogenase / 3alpha(17beta)-hydroxysteroid dehydrogenase (NAD+): HSD17B2; 17beta-estradiol 17-dehydrogenase / all-trans-retinol dehydrogenase (NAD+) / 3alpha(17beta)-hydroxysteroid dehydrogenase (NAD+): HSD17B6; 17beta-estradiol 17-dehydrogenase / 3alpha(17beta)-hydroxysteroid dehydrogenase (NAD+) / 3-oxoacyl-[acyl-carrier protein] reductase alpha subunit: HSD17B8; 17beta-estradiol 17-dehydrogenase / 3beta-hydroxysteroid 3-dehydrogenase: HSD17B7 (102892079).
- 11beta-Hydroxyandrost-4-ene-3,17-dione => 11beta,17beta-Dihydroxy-4-androsten-3-one. 11beta,17beta-Dihydroxy-4-androsten-3-one + NADP+ <=> 11beta-Hydroxyandrost-4-ene-3,17-dione + NADPH + H+ (R08980, EC 1.1.1.62). Catalysed by 17beta-estradiol 17-dehydrogenase: HSD17B1; 17beta-estradiol 17-dehydrogenase / very-long-chain 3-oxoacyl-CoA reductase: HSD17B12; 17beta-estradiol 17-dehydrogenase / 3alpha(17beta)-hydroxysteroid dehydrogenase (NAD+): HSD17B2; 17beta-estradiol 17-dehydrogenase / all-trans-retinol dehydrogenase (NAD+) / 3alpha(17beta)-hydroxysteroid dehydrogenase (NAD+): HSD17B6; 17beta-estradiol 17-dehydrogenase / 3alpha(17beta)-hydroxysteroid dehydrogenase (NAD+) / 3-oxoacyl-[acyl-carrier protein] reductase alpha subunit: HSD17B8; 17beta-estradiol 17-dehydrogenase / 3beta-hydroxysteroid 3-dehydrogenase: HSD17B7.
- 17alpha-Hydroxyprogesterone => 21-Deoxycortisol. 17alpha-Hydroxyprogesterone + 2 Reduced ferredoxin + Oxygen + 2 H+ <=> 21-Deoxycortisol + 2 Oxidized ferredoxin + H2O (R03329, EC 1.14.15.4). Catalysed by steroid 11beta-monooxygenase: 102881458.
- 21-Deoxycortisol => Cortisol. 21-Deoxycortisol + [Reduced NADPH---hemoprotein reductase] + Oxygen <=> Cortisol + [Oxidized NADPH---hemoprotein reductase] + H2O (R02838, EC 1.14.14.16). Catalysed by steroid 21-monooxygenase: 102898380.
- 21-Deoxycortisol => 11beta-Hydroxyandrost-4-ene-3,17-dione. 21-Deoxycortisol + [Reduced NADPH---hemoprotein reductase] + Oxygen <=> 11beta-Hydroxyandrost-4-ene-3,17-dione + Acetate + [Oxidized NADPH---hemoprotein reductase] + H2O (R13460, EC 1.14.14.32). Catalysed by steroid 17alpha-monooxygenase / 17alpha-hydroxyprogesterone deacetylase: 102884618.
- 17alpha-Hydroxyprogesterone => Androstenedione. 17alpha-Hydroxyprogesterone + [Reduced NADPH---hemoprotein reductase] + Oxygen <=> Androstenedione + Acetate + [Oxidized NADPH---hemoprotein reductase] + H2O (R08518, EC 1.14.14.32). Catalysed by steroid 17alpha-monooxygenase / 17alpha-hydroxyprogesterone deacetylase: 102884618.
- Androstenedione => 5beta-Androstane-3,17-dione. 5beta-Androstane-3,17-dione + NADP+ <=> H+ + NADPH + Androstenedione (R01835, EC 1.3.1.3). Catalysed by 3-oxo-5-beta-steroid 4-dehydrogenase: AKR1D1.
- Etiocholanolone => Etiocholan-3alpha-ol-17-one 3-glucuronide. Etiocholanolone + UDP-glucuronate <=> Etiocholan-3alpha-ol-17-one 3-glucuronide + UDP (R04352, EC 2.4.1.17). Catalysed by glucuronosyltransferase: 102898696, 102877913, 102878162, 102885711, 102884969.
- Androstenedione => 11beta-Hydroxyandrost-4-ene-3,17-dione. 2 Reduced adrenal ferredoxin + Androstenedione + Oxygen + 2 H+ <=> 11beta-Hydroxyandrost-4-ene-3,17-dione + 2 Oxidized adrenal ferredoxin + H2O (R02725, EC 1.14.15.4). Catalysed by steroid 11beta-monooxygenase: 102881458.
- Androstenedione => 5alpha-Androstane-3,17-dione. 5alpha-Androstane-3,17-dione + NADP+ <=> Androstenedione + NADPH + H+ (R10242, EC 1.3.1.22). Catalysed by 3-oxo-5-alpha-steroid 4-dehydrogenase 1: SRD5A1; 3-oxo-5-alpha-steroid 4-dehydrogenase 2: SRD5A2; 3-oxo-5-alpha-steroid 4-dehydrogenase 3 / polyprenol reductase: SRD5A3.
- 5alpha-Androstane-3,17-dione => Androsterone. Androsterone + NAD+ <=> 5alpha-Androstane-3,17-dione + NADH + H+ (R02476, EC 1.1.1.239). Catalysed by 17beta-estradiol 17-dehydrogenase / all-trans-retinol dehydrogenase (NAD+) / 3alpha(17beta)-hydroxysteroid dehydrogenase (NAD+): HSD17B6.
- Androsterone => Androsterone glucuronide. Androsterone + UDP-glucuronate <=> Androsterone glucuronide + UDP (R02478, EC 2.4.1.17). Catalysed by glucuronosyltransferase: 102898696, 102877913, 102878162, 102885711, 102884969.
- 5alpha-Androstane-3,17-dione => Dihydrotestosterone. 5alpha-Androstane-3,17-dione + NADPH + H+ <=> Dihydrotestosterone + NADP+ (R13220, EC 1.1.1.51, 1.1.1.64). Catalysed by aldo-keto reductase family 1 member C3: 102889546; testosterone 17beta-dehydrogenase (NADP+): HSD17B3.
- 5alpha-Androstane-3,17-dione => Dihydrotestosterone. 5alpha-Androstane-3,17-dione + NADH + H+ <=> Dihydrotestosterone + NAD+ (R13221, EC 1.1.1.51). Catalysed by aldo-keto reductase family 1 member C3: 102889546.
- Cholesterol => Cholesterol sulfate. Cholesterol + Sulfate <=> Cholesterol sulfate + H2O (R08941, EC 3.1.6.2). Catalysed by steryl-sulfatase: STS.
- Cholesterol => Cholesterol sulfate. Cholesterol + 3'-Phosphoadenylyl sulfate <=> Cholesterol sulfate + Adenosine 3',5'-bisphosphate (R08977, EC 2.8.2.2). Catalysed by alcohol sulfotransferase: SULT2B1.
- 20alpha-Hydroxycholesterol => 17alpha,20alpha-Dihydroxycholesterol. 20alpha-Hydroxycholesterol + [Reduced NADPH---hemoprotein reductase] + Oxygen <=> 17alpha,20alpha-Dihydroxycholesterol + [Oxidized NADPH---hemoprotein reductase] + H2O (R04853, EC 1.14.14.19). Catalysed by steroid 17alpha-monooxygenase / 17alpha-hydroxyprogesterone deacetylase: 102884618.
- 17alpha,20alpha-Dihydroxycholesterol => 4-Methylpentanal + 17alpha-Hydroxypregnenolone. 17alpha,20alpha-Dihydroxycholesterol + 2 Oxygen + 4 H+ + 4 Reduced adrenal ferredoxin <=> 17alpha-Hydroxypregnenolone + 4-Methylpentanal + 3 H2O + 4 Oxidized adrenal ferredoxin (R04676, EC 1.14.15.6). Catalysed by cholesterol monooxygenase (side-chain-cleaving): 102894190.
- Progesterone => 5alpha-Pregnane-3,20-dione. 5alpha-Pregnane-3,20-dione + NADP+ <=> Progesterone + NADPH + H+ (R02208, EC 1.3.1.22). Catalysed by 3-oxo-5-alpha-steroid 4-dehydrogenase 1: SRD5A1; 3-oxo-5-alpha-steroid 4-dehydrogenase 2: SRD5A2; 3-oxo-5-alpha-steroid 4-dehydrogenase 3 / polyprenol reductase: SRD5A3.
- 5alpha-Pregnane-3,20-dione => Allopregnanolone. 5alpha-Pregnane-3,20-dione + NADPH + H+ <=> Allopregnanolone + NADP+ (R08957, EC 1.1.1.213). Catalysed by aldo-keto reductase family 1 member C3: 102889546.
- Allopregnanolone => 5alpha-Pregnane-3alpha,17alpha-diol-20-one. Allopregnanolone + [Reduced NADPH---hemoprotein reductase] + Oxygen <=> 5alpha-Pregnane-3alpha,17alpha-diol-20-one + [Oxidized NADPH---hemoprotein reductase] + H2O (R13213, EC 1.14.14.19). Catalysed by steroid 17alpha-monooxygenase / 17alpha-hydroxyprogesterone deacetylase: 102884618.
- 5alpha-Pregnan-20alpha-ol-3-one => 5alpha-Pregnane-3alpha,20alpha-diol. 5alpha-Pregnan-20alpha-ol-3-one + NADPH + H+ <=> 5alpha-Pregnane-3alpha,20alpha-diol + NADP+ (R08960, EC 1.1.1.213). Catalysed by aldo-keto reductase family 1 member C3: 102889546.
- 5alpha-Pregnane-3,20-dione => 5alpha-Pregnan-17alpha-ol-3,20-dione. 5alpha-Pregnane-3,20-dione + [Reduced NADPH---hemoprotein reductase] + Oxygen <=> 5alpha-Pregnan-17alpha-ol-3,20-dione + [Oxidized NADPH---hemoprotein reductase] + H2O (R13212, EC 1.14.14.19). Catalysed by steroid 17alpha-monooxygenase / 17alpha-hydroxyprogesterone deacetylase: 102884618.
- Progesterone <=> 5beta-Pregnane-3,20-dione. 5beta-Pregnane-3,20-dione + Acceptor <=> Progesterone + Reduced acceptor (R02215, EC 1.3.99.6). Catalysed by 3-oxo-5-beta-steroid 4-dehydrogenase: AKR1D1.
- Progesterone => 11beta-Hydroxyprogesterone. Progesterone + 2 Reduced ferredoxin + Oxygen + 2 H+ <=> 11beta-Hydroxyprogesterone + 2 Oxidized ferredoxin + H2O (R02218, EC 1.14.15.4). Catalysed by steroid 11beta-monooxygenase: 102881458.
- 11beta-Hydroxyprogesterone => Corticosterone. 11beta-Hydroxyprogesterone + [Reduced NADPH---hemoprotein reductase] + Oxygen <=> Corticosterone + [Oxidized NADPH---hemoprotein reductase] + H2O (R03849, EC 1.14.14.16). Catalysed by steroid 21-monooxygenase: 102898380.
- Corticosterone => 11-Dehydrocorticosterone. Corticosterone + NAD+ <=> 11-Dehydrocorticosterone + NADH + H+ (R03847, EC 1.1.1.-). Catalysed by corticosteroid 11-beta-dehydrogenase isozyme 2: HSD11B2.
- Corticosterone => 11-Dehydrocorticosterone. Corticosterone + NADP+ <=> 11-Dehydrocorticosterone + NADPH + H+ (R03848, EC 1.1.1.146). Catalysed by corticosteroid 11-beta-dehydrogenase isozyme 1: HSD11B1, HSD11B1L.
- 11beta-Hydroxyprogesterone => 21-Deoxycortisol. 21-Deoxycortisol + [Oxidized NADPH---hemoprotein reductase] + H2O <=> 11beta-Hydroxyprogesterone + [Reduced NADPH---hemoprotein reductase] + Oxygen (R04852, EC 1.14.14.19). Catalysed by steroid 17alpha-monooxygenase / 17alpha-hydroxyprogesterone deacetylase: 102884618.
- Progesterone => 5beta-Pregnane-3,20-dione. Progesterone + NADPH + H+ <=> 5beta-Pregnane-3,20-dione + NADP+ (R02219, EC 1.3.1.3). Catalysed by 3-oxo-5-beta-steroid 4-dehydrogenase: AKR1D1.
- Dehydroepiandrosterone => Dehydroepiandrosterone sulfate. 3'-Phosphoadenylyl sulfate + Dehydroepiandrosterone <=> Adenosine 3',5'-bisphosphate + Dehydroepiandrosterone sulfate (R03405, EC 2.8.2.2). Catalysed by alcohol sulfotransferase: SULT2B1.
- Dehydroepiandrosterone sulfate => Dehydroepiandrosterone. Dehydroepiandrosterone sulfate + H2O <=> Dehydroepiandrosterone + Sulfate (R03404, EC 3.1.6.2). Catalysed by steryl-sulfatase: STS.
- Dehydroepiandrosterone => Androstenediol. Androstenediol + NAD+ <=> Dehydroepiandrosterone + NADH + H+ (R03406, EC 1.1.1.51). Catalysed by aldo-keto reductase family 1 member C3: 102889546.
- Androstenediol => Testosterone. Testosterone + H+ + NADH <=> Androstenediol + NAD+ (R02499, EC 1.1.1.145, 5.3.3.1). Catalysed by 3beta-hydroxy-Delta5-steroid dehydrogenase / steroid Delta-isomerase: 102891879.
- Testosterone => 5beta-Dihydrotestosterone. 5beta-Dihydrotestosterone + NADP+ <=> Testosterone + NADPH + H+ (R02498, EC 1.3.1.3). Catalysed by 3-oxo-5-beta-steroid 4-dehydrogenase: AKR1D1.
- Testosterone => 19-Hydroxytestosterone. Testosterone + [Reduced NADPH---hemoprotein reductase] + Oxygen <=> 19-Hydroxytestosterone + [Oxidized NADPH---hemoprotein reductase] + H2O (R02501, EC 1.14.14.14). Catalysed by aromatase: 102884354.
- 19-Hydroxytestosterone => 19-Oxotestosterone. 19-Hydroxytestosterone + [Reduced NADPH---hemoprotein reductase] + Oxygen <=> 19-Oxotestosterone + [Oxidized NADPH---hemoprotein reductase] + 2 H2O (R04761, EC 1.14.14.14). Catalysed by aromatase: 102884354.
- 19-Oxotestosterone => Estradiol-17beta. 19-Oxotestosterone + Oxygen + [Reduced NADPH---hemoprotein reductase] <=> Estradiol-17beta + Formate + [Oxidized NADPH---hemoprotein reductase] + H2O (R03087, EC 1.14.14.14). Catalysed by aromatase: 102884354.
- Estradiol-17beta <=> Estrone. Estradiol-17beta + NAD+ <=> Estrone + NADH + H+ (R02352, EC 1.1.1.51, 1.1.1.62). Catalysed by 17beta-estradiol 17-dehydrogenase: HSD17B1; aldo-keto reductase family 1 member C3: 102889546; 17beta-estradiol 17-dehydrogenase / very-long-chain 3-oxoacyl-CoA reductase: HSD17B12; 17beta-estradiol 17-dehydrogenase / 3alpha(17beta)-hydroxysteroid dehydrogenase (NAD+): HSD17B2; 17beta-estradiol 17-dehydrogenase / all-trans-retinol dehydrogenase (NAD+) / 3alpha(17beta)-hydroxysteroid dehydrogenase (NAD+): HSD17B6; 17beta-estradiol 17-dehydrogenase / 3alpha(17beta)-hydroxysteroid dehydrogenase (NAD+) / 3-oxoacyl-[acyl-carrier protein] reductase alpha subunit: HSD17B8; 17beta-estradiol 17-dehydrogenase / 3beta-hydroxysteroid 3-dehydrogenase: HSD17B7.
- Estrone => 2-Hydroxyestrone. Estrone + H+ + Oxygen + NADH <=> 2-Hydroxyestrone + NAD+ + H2O (R02354, EC 1.14.14.1). Catalysed by cytochrome P450 family 1 subfamily A1: 102892046.
- 2-Hydroxyestrone => 2-Methoxyestrone. 2-Hydroxyestrone + S-Adenosyl-L-methionine <=> 2-Methoxyestrone + S-Adenosyl-L-homocysteine (R04762, EC 2.1.1.6). Catalysed by catechol O-methyltransferase: 102891398.
- 2-Methoxyestrone => 2-Methoxyestrone 3-glucuronide. 2-Methoxyestrone + UDP-glucuronate <=> 2-Methoxyestrone 3-glucuronide + UDP (R04353, EC 2.4.1.17). Catalysed by glucuronosyltransferase: 102898696, 102877913, 102878162, 102885711, 102884969.
- Estrone => 2-Hydroxyestrone. Estrone + H+ + Oxygen + NADPH <=> 2-Hydroxyestrone + NADP+ + H2O (R02355, EC 1.14.14.1). Catalysed by cytochrome P450 family 1 subfamily A1: 102892046.
- Estrone => Estrone glucuronide. Estrone + UDP-glucuronate <=> Estrone glucuronide + UDP (R02358, EC 2.4.1.17). Catalysed by glucuronosyltransferase: 102898696, 102877913, 102878162, 102885711, 102884969.
- Estradiol-17beta <=> Estrone. Estradiol-17beta + NADP+ <=> Estrone + NADPH + H+ (R02353, EC 1.1.1.51, 1.1.1.62). Catalysed by 17beta-estradiol 17-dehydrogenase: HSD17B1; aldo-keto reductase family 1 member C3: 102889546; 17beta-estradiol 17-dehydrogenase / very-long-chain 3-oxoacyl-CoA reductase: HSD17B12; 17beta-estradiol 17-dehydrogenase / 3alpha(17beta)-hydroxysteroid dehydrogenase (NAD+): HSD17B2; 17beta-estradiol 17-dehydrogenase / all-trans-retinol dehydrogenase (NAD+) / 3alpha(17beta)-hydroxysteroid dehydrogenase (NAD+): HSD17B6; 17beta-estradiol 17-dehydrogenase / 3alpha(17beta)-hydroxysteroid dehydrogenase (NAD+) / 3-oxoacyl-[acyl-carrier protein] reductase alpha subunit: HSD17B8; 17beta-estradiol 17-dehydrogenase / 3beta-hydroxysteroid 3-dehydrogenase: HSD17B7.
- Estradiol-17beta => 2-Hydroxyestradiol. Estradiol-17beta + H+ + Oxygen + NADH <=> 2-Hydroxyestradiol + NAD+ + H2O (R03088, EC 1.14.14.1). Catalysed by cytochrome P450 family 1 subfamily B1: 102885732.
- 2-Hydroxyestradiol => 2-Methoxy-17beta-estradiol. 2-Hydroxyestradiol + S-Adenosyl-L-methionine <=> 2-Methoxy-17beta-estradiol + S-Adenosyl-L-homocysteine (R04764, EC 2.1.1.6). Catalysed by catechol O-methyltransferase: 102891398.
- 2-Methoxy-17beta-estradiol => 2-Methoxy-estradiol-17beta 3-glucuronide. 2-Methoxy-17beta-estradiol + UDP-glucuronate <=> 2-Methoxy-estradiol-17beta 3-glucuronide + UDP (R04354, EC 2.4.1.17). Catalysed by glucuronosyltransferase: 102898696, 102877913, 102878162, 102885711, 102884969.
- Estradiol-17beta => Estriol. Estradiol-17beta + H+ + Oxygen + NADPH <=> Estriol + NADP+ + H2O (R03089, EC 1.14.14.1). Catalysed by cytochrome P450 family 1 subfamily A1: 102892046.
- Estriol <=> 16alpha-Hydroxyestrone. Estriol + NAD+ <=> 16alpha-Hydroxyestrone + NADH + H+ (R04681, EC 1.1.1.62). Catalysed by 17beta-estradiol 17-dehydrogenase: HSD17B1; 17beta-estradiol 17-dehydrogenase / very-long-chain 3-oxoacyl-CoA reductase: HSD17B12; 17beta-estradiol 17-dehydrogenase / 3alpha(17beta)-hydroxysteroid dehydrogenase (NAD+): HSD17B2; 17beta-estradiol 17-dehydrogenase / all-trans-retinol dehydrogenase (NAD+) / 3alpha(17beta)-hydroxysteroid dehydrogenase (NAD+): HSD17B6; 17beta-estradiol 17-dehydrogenase / 3alpha(17beta)-hydroxysteroid dehydrogenase (NAD+) / 3-oxoacyl-[acyl-carrier protein] reductase alpha subunit: HSD17B8; 17beta-estradiol 17-dehydrogenase / 3beta-hydroxysteroid 3-dehydrogenase: HSD17B7.
- Estriol <=> 16alpha-Hydroxyestrone. Estriol + NADP+ <=> 16alpha-Hydroxyestrone + NADPH + H+ (R04682, EC 1.1.1.62). Catalysed by 17beta-estradiol 17-dehydrogenase: HSD17B1; 17beta-estradiol 17-dehydrogenase / very-long-chain 3-oxoacyl-CoA reductase: HSD17B12; 17beta-estradiol 17-dehydrogenase / 3alpha(17beta)-hydroxysteroid dehydrogenase (NAD+): HSD17B2; 17beta-estradiol 17-dehydrogenase / all-trans-retinol dehydrogenase (NAD+) / 3alpha(17beta)-hydroxysteroid dehydrogenase (NAD+): HSD17B6; 17beta-estradiol 17-dehydrogenase / 3alpha(17beta)-hydroxysteroid dehydrogenase (NAD+) / 3-oxoacyl-[acyl-carrier protein] reductase alpha subunit: HSD17B8; 17beta-estradiol 17-dehydrogenase / 3beta-hydroxysteroid 3-dehydrogenase: HSD17B7.
- Estriol => 16-Glucuronide-estriol. UDP-glucuronate + Estriol <=> UDP + 16-Glucuronide-estriol (R04683, EC 2.4.1.17). Catalysed by glucuronosyltransferase: 102898696, 102877913, 102878162, 102885711, 102884969.
- Estradiol-17beta => 2-Hydroxyestradiol. Estradiol-17beta + H+ + Oxygen + NADPH <=> 2-Hydroxyestradiol + NADP+ + H2O (R03090, EC 1.14.14.1). Catalysed by cytochrome P450 family 1 subfamily B1: 102885732.
- Estradiol-17beta => Estradiol-17beta 3-glucuronide. Estradiol-17beta + UDP-glucuronate <=> Estradiol-17beta 3-glucuronide + UDP (R03091, EC 2.4.1.17). Catalysed by glucuronosyltransferase: 102898696, 102877913, 102878162, 102885711, 102884969.
- Testosterone => Testosterone glucuronide. Testosterone + UDP-glucuronate <=> Testosterone glucuronide + UDP (R02502, EC 2.4.1.17). Catalysed by glucuronosyltransferase: 102898696, 102877913, 102878162, 102885711, 102884969.
- Dehydroepiandrosterone => Androstenediol. Androstenediol + NADP+ <=> Dehydroepiandrosterone + NADPH + H+ (R03407, EC 1.1.1.51). Catalysed by aldo-keto reductase family 1 member C3: 102889546.
- Dehydroepiandrosterone <=> 16alpha-Hydroxydehydroepiandrosterone. Dehydroepiandrosterone + H+ + Oxygen + NADPH <=> 16alpha-Hydroxydehydroepiandrosterone + NADP+ + H2O (R03408, EC 1.14.14.1). Catalysed by cytochrome P450 family 1 subfamily A1: 102892046; cytochrome P450 family 2 subfamily C: 102891905; cytochrome P450 family 2 subfamily D: 102886763.
- 16alpha-Hydroxydehydroepiandrosterone => 16alpha-Hydroxyandrost-4-ene-3,17-dione. 16alpha-Hydroxyandrost-4-ene-3,17-dione + H+ + NADH <=> 16alpha-Hydroxydehydroepiandrosterone + NAD+ (R04678, EC 1.1.1.145, 5.3.3.1). Catalysed by 3beta-hydroxy-Delta5-steroid dehydrogenase / steroid Delta-isomerase: 102891879.
- Dehydroepiandrosterone => 7alpha-Hydroxydehydroepiandrosterone. Dehydroepiandrosterone + Oxygen + [Reduced NADPH---hemoprotein reductase] <=> 7alpha-Hydroxydehydroepiandrosterone + [Oxidized NADPH---hemoprotein reductase] + H2O (R08961, EC 1.14.14.23). Catalysed by cholesterol 7alpha-monooxygenase: 102882765.
- Aldosterone => 11beta,21-Dihydroxy-3,20-oxo-5beta-pregnan-18-al. 11beta,21-Dihydroxy-3,20-oxo-5beta-pregnan-18-al + NADP+ <=> Aldosterone + NADPH + H+ (R03713, EC 1.3.1.3). Catalysed by 3-oxo-5-beta-steroid 4-dehydrogenase: AKR1D1.
- Cortisone => 17alpha,21-Dihydroxy-5beta-pregnane-3,11,20-trione. 17alpha,21-Dihydroxy-5beta-pregnane-3,11,20-trione + NADP+ <=> Cortisone + NADPH + H+ (R02893, EC 1.3.1.3). Catalysed by 3-oxo-5-beta-steroid 4-dehydrogenase: AKR1D1.
- Estrone 3-sulfate => Estrone. 3'-Phosphoadenylyl sulfate + Estrone <=> Adenosine 3',5'-bisphosphate + Estrone 3-sulfate (R02350, EC 2.8.2.4). Catalysed by estrone sulfotransferase: 102897942.
- Tetrahydrocorticosterone => 3alpha,21-Dihydroxy-5beta-pregnane-11,20-dione. Tetrahydrocorticosterone + NADP+ <=> 3alpha,21-Dihydroxy-5beta-pregnane-11,20-dione + NADPH + H+ (R04840, EC 1.1.1.146). Catalysed by corticosteroid 11-beta-dehydrogenase isozyme 1: HSD11B1, HSD11B1L.

Other genes on the map:
- DHRS11 (102894290): dehydrogenase/reductase SDR family member 11 [K22970; EC 1.1.1.62, 1.1.1.270]

Compounds on the reference map, across all species:
Cholesterol; Androstenedione; Progesterone; Estrone; Androsterone; Testosterone; 5alpha-Androstane-3,17-dione; Cortisol; Cortisone; Estradiol-17beta; 18-Hydroxycorticosterone; 17alpha-Hydroxyprogesterone; Dehydroepiandrosterone; Aldosterone; Pregnenolone; Corticosterone; 4-Methylpentanal; Estradiol-17alpha; Estrone 3-sulfate; 11-Deoxycorticosterone; 5alpha-Pregnane-3,20-dione; 11alpha-Hydroxyprogesterone; 5beta-Androstane-3,17-dione; Androstan-3alpha,17beta-diol; Dihydrotestosterone; 6beta-Hydroxy-17beta-estradiol; 20alpha-Hydroxy-4-pregnen-3-one; Androstenediol; Etiocholanolone; 17alpha,20alpha-Dihydroxypregn-4-en-3-one; Dehydroepiandrosterone sulfate; Testololactone; 17alpha-Hydroxypregnenolone; 16alpha-Hydroxydehydroepiandrosterone; 16alpha-Hydroxyandrost-4-ene-3,17-dione; Estriol; 11beta-Hydroxyandrost-4-ene-3,17-dione; Adrenosterone; 19-Hydroxyandrost-4-ene-3,17-dione; 7alpha-Hydroxytestosterone; 5beta-Dihydrotestosterone; 19-Hydroxytestosterone; 19-Oxotestosterone; 7alpha-Hydroxyandrost-4-ene-3,17-dione; 19-Oxoandrost-4-ene-3,17-dione; 2-Hydroxyestrone; 2-Methoxyestrone; 16alpha-Hydroxyestrone; 2-Hydroxyestradiol; 2-Methoxy-17beta-estradiol; 17alpha,21-Dihydroxy-5beta-pregnane-3,11,20-trione; Tetrahydrocortisone; Dihydrocortisol; Urocortisol; 11beta,21-Dihydroxy-3,20-oxo-5beta-pregnan-18-al; 3alpha,11beta,21-Trihydroxy-20-oxo-5beta-pregnan-18-al; 11beta,21-Dihydroxy-5beta-pregnane-3,20-dione; Tetrahydrocorticosterone; 21-Hydroxy-5beta-pregnane-3,11,20-trione; 3alpha,21-Dihydroxy-5beta-pregnane-11,20-dione; 5beta-Pregnane-3,20-dione; Pregnanolone; Cortolone; Cortol; 3alpha,20alpha,21-Trihydroxy-5beta-pregnan-11-one; Pregnanediol; 21-Hydroxypregnenolone; 17alpha,21-Dihydroxypregnenolone; 11-Deoxycortisol; 11beta,17alpha,21-Trihydroxypregnenolone; 11-Dehydrocorticosterone; 21-Deoxycortisol; 11beta-Hydroxyprogesterone; 17alpha,20alpha-Dihydroxycholesterol; 20alpha-Hydroxycholesterol; 20alpha,22beta-Dihydroxycholesterol; 22(R)-Hydroxycholesterol; Estradiol-17beta 3-glucuronide; 16-Glucuronide-estriol; Estradiol-17beta 3-sulfate; 2-Methoxyestrone 3-sulfate; 2-Methoxyestradiol-17beta 3-sulfate; 2-Methoxy-estradiol-17beta 3-glucuronide; 2-Methoxyestrone 3-glucuronide; Estrone glucuronide; Testosterone glucuronide; Androsterone glucuronide; Etiocholan-3alpha-ol-17-one 3-glucuronide; Allopregnanolone; Allotetrahydrodeoxycorticosterone; 7alpha-Hydroxypregnenolone; Aldosterone hemiacetal; 5alpha-Dihydrodeoxycorticosterone; 5alpha-Pregnan-20alpha-ol-3-one; 5alpha-Pregnane-3alpha,20alpha-diol; Cholesterol sulfate; 3beta-Hydroxypregn-5-en-20-one sulfate; 7alpha-Hydroxydehydroepiandrosterone; 11beta,17beta-Dihydroxy-4-androsten-3-one; 5alpha-Pregnan-17alpha-ol-3,20-dione; 5alpha-Pregnane-3alpha,17alpha-diol-20-one

Modules complete in this genome:
- Steroid hormone biosynthesis, cholesterol => pregnenolone => progesterone (M00107)
- C21-Steroid hormone biosynthesis, progesterone => cortisol/cortisone (M00109)
- C19/C18-Steroid hormone biosynthesis, pregnenolone => androstenedione => estrone (M00110)
- C19-Steroid hormone biosynthesis (androgen backdoor pathway), pregnenolone => androsterone => dihydrotestosterone (M00977)
- C19-Steroid hormone biosynthesis, pregnenolone => testosterone => dihydrotestosterone (M00976)

Related pathways:
- Steroid biosynthesis
